Gemmobacter-aquarius (paromita98/RECONSTRUCTION-OF-GENOME-SCALE-METABOLIC-MODEL): sucrose biosynthesis II
Organism: Paragemmobacter aquarius
20 reactions and 6 genes.

1. D-Ribose 1,5-phosphomutase, EC 5.4.2.2, 2.7.5.1
   Ribose 1-phosphate <=> ribose-5-phosphate  (cytosol)
   Genes: NZ_CP028918_1_1845861_1844242 or NZ_CP028918_1_2767470_2766277

2. ATP:beta-D-glucose 6-phosphotransferase, EC 2.7.1.1, 2.7.1.2
   beta-D-Glucose + ATP => H+ + ADP + beta-D-Glucose 6-phosphate  (cytosol)

3. alpha-D-Glucose 6-phosphate ketol-isomerase, EC 5.3.1.9
   D-glucose-6-phosphate <=> beta-D-Glucose 6-phosphate  (cytosol)
   Genes: NZ_CP028918_1_1829384_1827819

4. beta-D-Glucose 6-phosphate ketol-isomerase, EC 5.3.1.9
   beta-D-Glucose 6-phosphate <=> D-fructose-6-phosphate  (cytosol)
   Genes: NZ_CP028918_1_1829384_1827819

5. D-glucose-6-phosphate aldose-ketose-isomerase, EC 5.3.1.9
   D-glucose-6-phosphate <=> D-fructose-6-phosphate  (cytosol)
   Genes: NZ_CP028918_1_1829384_1827819

6. alpha-D-glucose 1,6-phosphomutase, EC 5.4.2.2, 2.7.5.1
   Glucose-1-phosphate <=> beta-D-Glucose 6-phosphate  (cytosol)
   Genes: NZ_CP028918_1_1845861_1844242

7. alpha-D-Hexose 1-phosphate 1,6-phosphomutase, EC 5.4.2.2, 2.7.5.1
   alpha-D-Hexose 1-phosphate <=> alpha-D-Hexose 6-phosphate  (cytosol)
   Genes: NZ_CP028918_1_1845861_1844242

8. 1,4-alpha-D-Glucan:orthophosphate alpha-D-glucosyltransferase, EC 2.4.1.1
   Phosphate + Starch => Glucose-1-phosphate + Amylose  (cytosol)
   Genes: NZ_CP028918_1_1855374_1853080

9. UTP:alpha-D-glucose-1-phosphate uridylyltransferase, EC 2.7.7.64, 2.7.7.9
   UTP + Glucose-1-phosphate <=> PPi + UDP-glucose  (cytosol)
   Genes: NZ_CP028918_1_3485921_3486742 or NZ_CP028919_1_185629_184799

10. alpha-D-Glucose 1-phosphate 1,6-phosphomutase, EC 5.4.2.2, 2.7.5.1
   Glucose-1-phosphate <=> D-glucose-6-phosphate  (cytosol)
   Genes: NZ_CP028918_1_1845861_1844242

11. glycogen phosphorylase, EC 2.4.1.1
   Phosphate + branching glycogen <=> Glucose-1-phosphate + glycogen(n-1)branch  (cytosol)
   Genes: NZ_CP028918_1_1855374_1853080

12. Amylomaltase (maltotriose), EC 2.4.1.25, 2.4.1.3
   Maltose + Amylotriose <=> D-Glucose + Maltotetraose  (cytosol)

13. ATP:D-glucose 6-phosphotransferase, EC 2.7.1.1, 2.7.1.2
   D-Glucose + ATP => H+ + ADP + D-glucose-6-phosphate  (cytosol)

14. Amylomaltase (maltotetraose), EC 2.4.1.25, 2.4.1.3
   Maltose + Maltotetraose <=> D-Glucose + Maltopentaose  (cytosol)

15. Amylomaltase (maltopentaose), EC 2.4.1.25, 2.4.1.3
   Maltose + Maltopentaose <=> D-Glucose + Maltohexaose  (cytosol)

16. Amylomaltase (maltohexaose), EC 2.4.1.25, 2.4.1.3
   Maltose + Maltohexaose <=> D-Glucose + Maltoheptaose  (cytosol)

17. D-Ribose 1,5-phosphomutase, EC 5.4.2.2, 2.7.5.1
   Ribose 1-phosphate <=> alpha-D-Ribose 5-phosphate  (cytosol)
   Genes: NZ_CP028918_1_1845861_1844242 or NZ_CP028918_1_2767470_2766277

18. ATP:alpha-D-glucose 6-phosphotransferase, EC 2.7.1.1, 2.7.1.2
   ATP + ALPHA-D-GLUCOSE => H+ + ADP + 6-O-phosphonato-alpha-D-glucopyranose  (cytosol)

19. alpha-D-Glucose 6-phosphate ketol-isomerase, EC 5.3.1.9
   6-O-phosphonato-alpha-D-glucopyranose <=> 6-O-phosphonato-beta-D-fructofuranose  (cytosol)
   Genes: NZ_CP028918_1_1829384_1827819

20. R06185, EC 2.4.1.1
   Phosphate + Dextrin => Glucose-1-phosphate + Amylose  (cytosol)
   Genes: NZ_CP028918_1_1855374_1853080

Genes: NZ_CP028918_1_3485921_3486742, NZ_CP028919_1_185629_184799, NZ_CP028918_1_1829384_1827819, NZ_CP028918_1_1845861_1844242, NZ_CP028918_1_2767470_2766277, NZ_CP028918_1_1855374_1853080